One subsystem of AGORA2 Neisseria sicca VK64, a genome-scale metabolic model of Neisseria sicca VK64, version 2.01: 4 reactions and 4 genes.
Reactions are grouped by the subsystem they have in other AGORA2 strains.

1. Chloramphenicol Microbiota nitroreduction
   Chloramphenicol + H+ + NADPH <-> H2O + NADP+ + Nitrosochloramphenicol  (cytoplasm)
   Genes: 1095748.3.1309.peg or 1095748.3.1403.peg or 1095748.3.2635.peg or 1095748.3.560.peg

2. Clonazepam Microbiota nitroreduction
   Clonazepam + 3 H+ + 3 NADPH <-> 7-Aminoclonazepam + 2 H2O + 3 NADP+  (cytoplasm)
   Genes: 1095748.3.1309.peg or 1095748.3.1403.peg or 1095748.3.2635.peg or 1095748.3.560.peg

3. Nitrazepam Microbiota nitroreduction
   3 H+ + 3 NADPH + Nitrazepam, Benzalin, Neozepam <-> 7-Amino Nitrozepam + 2 H2O + 3 NADP+  (cytoplasm)
   Genes: 1095748.3.1309.peg or 1095748.3.1403.peg or 1095748.3.2635.peg or 1095748.3.560.peg

4. NAD(P) transhydrogenase, periplasmatic, EC 1.6.1.1
   2 H+ [periplasm] + NADH [cytoplasm] + NADP+ [cytoplasm] -> 2 H+ [cytoplasm] + NAD+ [cytoplasm] + NADPH [cytoplasm]

Genes: 1095748.3.1309.peg, 1095748.3.1403.peg, 1095748.3.2635.peg, 1095748.3.560.peg

Subsystem: Drug metabolism